A KEGG organism pathway
Organism: Bartonella kosoy (Prokaryotes > Bacteria > Alphaproteobacteria > Bartonella)
Derived from the reference map by orthology, which does not show that the pathway is active here.

Reaction sequence 1
1) Pyruvate + Thiamin diphosphate => 2-(alpha-Hydroxyethyl)thiamine diphosphate. Pyruvate + Thiamin diphosphate <=> 2-(alpha-Hydroxyethyl)thiamine diphosphate + CO2 (R00014, EC 1.2.4.1). Catalysed by pyruvate dehydrogenase E1 component subunit alpha: pdhA (D1093_05800); pyruvate dehydrogenase E1 component subunit beta: D1093_05805.
2) 2-(alpha-Hydroxyethyl)thiamine diphosphate + Enzyme N6-(lipoyl)lysine <=> [Dihydrolipoyllysine-residue acetyltransferase] S-acetyldihydrolipoyllysine + Thiamin diphosphate (R03270, EC 1.2.4.1). Catalysed by pyruvate dehydrogenase E1 component subunit alpha: pdhA; pyruvate dehydrogenase E1 component subunit beta: D1093_05805.
3) [Dihydrolipoyllysine-residue acetyltransferase] S-acetyldihydrolipoyllysine <=> Acetyl-CoA + Enzyme N6-(dihydrolipoyl)lysine. Acetyl-CoA + Enzyme N6-(dihydrolipoyl)lysine <=> CoA + [Dihydrolipoyllysine-residue acetyltransferase] S-acetyldihydrolipoyllysine (R02569, EC 2.3.1.12). Catalysed by pyruvate dehydrogenase E2 component (dihydrolipoyllysine-residue acetyltransferase): D1093_05810.
Alternative to steps 1-3: Pyruvate => Acetyl-CoA. Pyruvate + CoA + NAD+ <=> Acetyl-CoA + CO2 + NADH + H+ (R00209, EC 1.2.1.104). Catalysed by pyruvate dehydrogenase E1 component subunit alpha: pdhA; pyruvate dehydrogenase E1 component subunit beta: D1093_05805; dihydrolipoyl dehydrogenase: D1093_01255, lpdA (D1093_05815); pyruvate dehydrogenase E2 component (dihydrolipoyllysine-residue acetyltransferase): D1093_05810.
4) Enzyme N6-(dihydrolipoyl)lysine <=> Enzyme N6-(lipoyl)lysine. Enzyme N6-(dihydrolipoyl)lysine + NAD+ <=> Enzyme N6-(lipoyl)lysine + NADH + H+ (R07618, EC 1.8.1.4). Catalysed by dihydrolipoyl dehydrogenase: D1093_01255, lpdA.

Reaction sequence 2
1) (S)-Malate <=> Pyruvate + CO2. (S)-Malate + NADP+ <=> Pyruvate + CO2 + NADPH + H+ (R00216, EC 1.1.1.40). Catalysed by malate dehydrogenase (oxaloacetate-decarboxylating)(NADP+): D1093_01820, D1093_07090.
2) Pyruvate <=> Phosphoenolpyruvate. ATP + Pyruvate + Orthophosphate <=> AMP + Phosphoenolpyruvate + Diphosphate (R00206, EC 2.7.9.1). Catalysed by pyruvate, orthophosphate dikinase: D1093_04985.

Further reactions
Oxaloacetate <=> (S)-Malate. (S)-Malate + NAD+ <=> Oxaloacetate + NADH + H+ (R00342, EC 1.1.1.37). Catalysed by malate dehydrogenase: mdh (D1093_01280).
Phosphoenolpyruvate => Pyruvate. ATP + Pyruvate <=> ADP + Phosphoenolpyruvate (R00200, EC 2.7.1.40). Catalysed by pyruvate kinase: pyk (D1093_00475).
Acetate <=> Acetyl adenylate. ATP + Acetate <=> Diphosphate + Acetyl adenylate (R00316, EC 6.2.1.1). Catalysed by acetyl-CoA synthetase: acs (D1093_00655).
Acetyl adenylate <=> Acetyl-CoA. Acetyl adenylate + CoA <=> AMP + Acetyl-CoA (R00236, EC 6.2.1.1). Catalysed by acetyl-CoA synthetase: acs.
Acetyl-CoA => Malonyl-CoA. ATP + Acetyl-CoA + HCO3- <=> ADP + Orthophosphate + Malonyl-CoA (R00742, EC 6.4.1.2). Catalysed by acetyl-CoA carboxylase, biotin carboxylase subunit: accC (D1093_06930); acetyl-CoA carboxylase carboxyl transferase subunit alpha: D1093_01180; acetyl-CoA carboxylase carboxyl transferase subunit beta: D1093_01515; acetyl-CoA carboxylase biotin carboxyl carrier protein: D1093_06925.
Phosphoenolpyruvate => Pyruvate. Nucleoside triphosphate + Pyruvate <=> NDP + Phosphoenolpyruvate (R02320, EC 2.7.1.40). Catalysed by pyruvate kinase: pyk.
(S)-Malate <=> Fumarate. (S)-Malate <=> Fumarate + H2O (R01082, EC 4.2.1.2). Catalysed by fumarate hydratase, class II: fumC (D1093_00040).
(S)-Lactate => Pyruvate. (S)-Lactate + 2 Ferricytochrome c <=> Pyruvate + 2 Ferrocytochrome c + 2 H+ (R00196, EC 1.1.2.3). Catalysed by L-lactate dehydrogenase (cytochrome): D1093_02680.
Acetaldehyde <=> Acetate. Acetaldehyde + NAD+ + H2O <=> Acetate + NADH + H+ (R00710, EC 1.2.1.3). Catalysed by aldehyde dehydrogenase (NAD+): D1093_04510.
(R)-S-Lactoylglutathione => (R)-Lactate. (R)-S-Lactoylglutathione + H2O <=> Glutathione + (R)-Lactate (R01736, EC 3.1.2.6). Catalysed by hydroxyacylglutathione hydrolase: gloB (D1093_01315), D1093_05265.

Compounds on the reference map, across all species
Pyruvate; Acetyl-CoA; Acetate; Oxaloacetate; Succinate; Formate; Thiamin diphosphate; Phosphoenolpyruvate; Malonyl-CoA; Acetaldehyde; Fumarate; (S)-Malate; (S)-Lactate; Acetyl phosphate; (R)-Lactate; Acetoacetyl-CoA; (S)-Lactaldehyde; Ethanol; Methylglyoxal; (R)-Lactaldehyde; (R)-2-Hydroxybutane-1,2,4-tricarboxylate; (R)-2-Ethylmalate; alpha-Isopropylmalate; Acetylenedicarboxylate; (R)-S-Lactoylglutathione; 2-Hydroxyethylenedicarboxylate; 2-(alpha-Hydroxyethyl)thiamine diphosphate; Acetyl adenylate; 2-Propylmalate; Enzyme N6-(lipoyl)lysine; Enzyme N6-(dihydrolipoyl)lysine; [Dihydrolipoyllysine-residue acetyltransferase] S-acetyldihydrolipoyllysine

This pathway is Pyruvate metabolism - Bartonella kosoy.
KEGG pathway bky00620
Class: Metabolism > Carbohydrate metabolism

Modules complete in this genome
Pyruvate oxidation, pyruvate => acetyl-CoA (M00307)
CAM (Crassulacean acid metabolism), light (M00169)

Related pathways
Glycolysis / Gluconeogenesis; Citrate cycle (TCA cycle); Fatty acid biosynthesis; Alanine, aspartate and glutamate metabolism; Glycine, serine and threonine metabolism; Valine, leucine and isoleucine biosynthesis; Lysine biosynthesis; Glyoxylate and dicarboxylate metabolism; Propanoate metabolism; Butanoate metabolism; Nicotinate and nicotinamide metabolism
